Organism: Tsuneonella suprasediminis. Proteins placed by automatic annotation (unreviewed entries).

Member: 3-hydroxyacyl-CoA dehydrogenase (EC 1.1.1.35). Genes: D6858_00585 (A0A419R5H8)
  a (3S)-3-hydroxyacyl-CoA + NAD(+) = a 3-oxoacyl-CoA + NADH + H(+) [RHEA:22432]
Other members. Genes: D6858_09835 (A0A419R2V5)

Pathway: fatty acid beta-oxidation (lipid metabolism) in Tsuneonella suprasediminis.
